Pectobacterium parvum FN20211
=============================

Carbohydrate-active enzymes of this genome, by CAZy family (locus or protein name [GenBank protein]).
Taxonomy ID: 2778550
Lineage: cellular organisms; Bacteria; Pseudomonadati; Pseudomonadota; Gammaproteobacteria; Enterobacterales; Pectobacteriaceae; Pectobacterium
Glycoside Hydrolases (GH) in 48 proteins; GlycosylTransferases (GT) in 39 proteins; Polysaccharide Lyases (PL) in 14 proteins; Carbohydrate Esterases (CE) in 6 proteins; Auxiliary Activitys (AA) in 1 proteins; Carbohydrate-Binding Modules (CBM) in 10 proteins

GH1 (7): LOZ86_19395 [UFK39016.1]; LOZ86_10725 [UFK37482.1]; LOZ86_13995 [UFK38064.1]; LOZ86_12250 (AscB) [UFK37757.1]; LOZ86_00075 [UFK39359.1]; LOZ86_00200 [UFK39382.1]; LOZ86_04490 [UFK40137.1]
GH2 (1): LOZ86_13580 [UFK37996.1]
GH3 (2): LOZ86_08545 (BglX) [UFK40859.1]; LOZ86_09140 (NagZ) [UFK40970.1]
GH4 (1): LOZ86_15115 [UFK38264.1]
GH5+CBM3 (1): LOZ86_11700 [UFK37663.1]
GH8 (1): LOZ86_00500 (BcsZ) [UFK39441.1]
GH13 (1): LOZ86_07815 (TreC) [UFK41293.1]
GH18 (2): LOZ86_11395 (fragment) [UFK37605.1]; LOZ86_14035 [UFK38072.1]
GH23 (4): LOZ86_17180 (MltC) [UFK38626.1]; LOZ86_18565 (SltY) [UFK38870.1]; LOZ86_08605 [UFK40871.1]; LOZ86_06165 (MltF) [UFK40435.1]
GH23+CBM50+CBM50 (1): LOZ86_05715 (MltD) [UFK40360.1]
GH24 (2): LOZ86_16550 [UFK38519.1]; LOZ86_19375 [UFK39012.1]
GH28 (3): LOZ86_14440 [UFK38143.1]; LOZ86_15365 [UFK38313.1]; LOZ86_05530 [UFK40331.1]
GH31 (1): LOZ86_11810 [UFK37685.1]
GH32 (1): LOZ86_19990 [UFK39124.1]
GH33 (1): LOZ86_17840 [UFK38738.1]
GH36 (1): LOZ86_03695 [UFK39996.1]
GH42 (1): LOZ86_14845 [UFK38212.1]
GH43 (1): LOZ86_18005 [UFK41406.1]
GH43+CBM91 (1): LOZ86_18270 [UFK38816.1]
GH53 (1): LOZ86_14840 [UFK38211.1]
GH53+CBM13 (1): LOZ86_05140 [UFK40256.1]
GH65 (1): LOZ86_19410 [UFK39019.1]
GH73 (1): LOZ86_13370 (FlgJ) [UFK37958.1]
GH77 (1): LOZ86_02705 (MalQ) [UFK39824.1]
GH102 (1): LOZ86_17020 (MltA) [UFK38601.1]
GH103 (1): LOZ86_15935 (MltB) [UFK38417.1]
GH105 (1): LOZ86_17760 [UFK38722.1]
GH186 (1): LOZ86_08965 [UFK41303.1]
GHnc (4): LOZ86_17305 [UFK38648.1]; LOZ86_18990 [UFK38946.1]; LOZ86_08325 [UFK40819.1]; LOZ86_09085 (MltG) [UFK40959.1]
GT1 (1): LOZ86_16790 [UFK38559.1]
GT2 (8): LOZ86_00490 (BcsA) [UFK39439.1]; LOZ86_14665 (ArnC) [UFK38178.1]; LOZ86_17455 [UFK38672.1]; LOZ86_13245 [UFK37936.1]; LOZ86_07050 [UFK40593.1]; LOZ86_07090 [UFK40601.1]; LOZ86_07080 [UFK40599.1]; LOZ86_08970 (MdoH) [UFK40937.1]
GT4 (5): LOZ86_01645 [UFK39642.1]; LOZ86_01635 (WaaB) [UFK39640.1]; LOZ86_17445 [UFK38671.1]; LOZ86_17450 [UFK41398.1]; LOZ86_07085 [UFK40600.1]
GT5 (1): LOZ86_02670 (GlgA) [UFK39818.1]
GT8 (3): LOZ86_01625 [UFK39638.1]; LOZ86_01630 (WaaO) [UFK39639.1]; LOZ86_07070 [UFK40597.1]
GT9 (4): LOZ86_01665 (RfaF) [UFK39646.1]; LOZ86_01580 [UFK39629.1]; LOZ86_01650 (RfaQ) [UFK39643.1]; LOZ86_01660 (RfaC) [UFK39645.1]
GT19 (1): LOZ86_16855 (LpxB) [UFK38570.1]
GT26 (1): LOZ86_02300 (RffM) [UFK39754.1]
GT28 (1): LOZ86_18115 (MurG) [UFK38786.1]
GT30 (1): LOZ86_01590 (WaaA) [UFK39631.1]
GT35 (2): LOZ86_02675 (GlgP) [UFK41251.1]; LOZ86_02700 (MalP) [UFK39823.1]
GT41 (1): LOZ86_13265 [UFK37940.1]
GT51 (3): LOZ86_20300 (MtgA) [UFK39181.1]; LOZ86_05865 (MrcB) [UFK40385.1]; LOZ86_02880 (MrcA) [UFK39858.1]
GT56 (1): LOZ86_02290 [UFK39752.1]
GT81 (1): LOZ86_10920 [UFK37519.1]
GT83 (1): LOZ86_14650 (ArnT) [UFK38175.1]
GT119 (2): LOZ86_06445 (MrdB) [UFK40486.1]; LOZ86_18120 (FtsW) [UFK38787.1]
GT120 (1): LOZ86_02295 (WzyE) [UFK39753.1]
GT121 (1): LOZ86_01655 [UFK39644.1]
PL1 (5): LOZ86_14445 [UFK38144.1]; LOZ86_03020 [UFK39882.1]; LOZ86_03035 [UFK39885.1]; LOZ86_03025 [UFK39883.1]; LOZ86_03030 [UFK39884.1]
PL2 (2): LOZ86_09635 [UFK41057.1]; LOZ86_10580 [UFK41220.1]
PL3 (1): LOZ86_15885 [UFK38407.1]
PL4 (1): LOZ86_04330 [UFK40108.1]
PL9 (2): LOZ86_12505 [UFK37804.1]; LOZ86_00635 [UFK39466.1]
PL11 (1): LOZ86_17955 [UFK41404.1]
PL22 (1): LOZ86_09510 [UFK41034.1]
PL38 (1): LOZ86_20295 [UFK39180.1]
CE4 (1): LOZ86_04210 (PuuE) [UFK40086.1]
CE8 (2): LOZ86_01295 [UFK39581.1]; LOZ86_06195 [UFK40441.1]
CE9 (1): LOZ86_06585 (NagA) [UFK41288.1]
CE11 (1): LOZ86_18085 (LpxC) [UFK41407.1]
CE12 (1): LOZ86_06200 [UFK40442.1]
AA10 (1): LOZ86_00085 [UFK39361.1]
CBM32 (1): LOZ86_03980 [UFK40047.1]
CBM48+GH13 (2): LOZ86_02655 (GlgB) [UFK39815.1]; LOZ86_02660 (GlgX) [UFK39816.1]
CBM50 (1): LOZ86_05640 (NlpD) [UFK40350.1]
CBM50+CBM50 (1): LOZ86_18825 (AmiB) [UFK38915.1]
CBM63 (1): LOZ86_10070 (fragment) [UFK41135.1]